EMBL GEMs Halolactibacillus alkaliphilus CGMCC 1 6843: Xylan Metabolism
Organism: Halolactibacillus alkaliphilus CGMCC 1 6843
6 reactions and 4 genes.
The model file names no subsystems; reactions are grouped by the subsystem or pathway that their identifiers have in BiGG, VMH, KEGG or MetaCyc, so a group may be only a fragment of its pathway.

reaction | equation | compartment | EC | gene rule | PMID
Alpha-glucuronidase, de-branching xylan | H2O + Xylan (4 backbone units, 1 glcur side chain) <-> D-Glucuronate + Xylotetraose | cytosol | - | WP_089801366.1 | -
Exo-xylosidase | 3 H2O + Xylotetraose <-> 4 D-Xylose | cytosol | - | WP_089800530.1 or WP_089803482.1 | -
Exo-xylosidase | 2 H2O + Xylotriose <-> 3 D-Xylose | cytosol | - | WP_089800530.1 or WP_089803482.1 | -
Exo-xylosidase | H2O + Xylobiose <-> 2 D-Xylose | cytosol | - | WP_089800530.1 or WP_089803482.1 | -
Xylanase (endo-acting) (extracellular) | H2O + Xylan (12 backbone units, 3 glcur side chain) -> Xylan (4 backbone units, 1 glcur side chain) + Xylan (8 backbone units, 2 glcur side chain) | extracellular space | - | WP_089802199.1 | -
Xylanase (endo-acting) (extracellular) | H2O + Xylan (8 backbone units, 2 glcur side chain) -> 2 Xylan (4 backbone units, 1 glcur side chain) | extracellular space | - | WP_089802199.1 | -

Genes: WP_089801366.1, WP_089802199.1, WP_089800530.1, WP_089803482.1